Valine, leucine and isoleucine degradation in Burkholderia glumae (strain BGR1)
Subsystem of Path2Models BMID000000141058, a genome-scale metabolic model of Burkholderia glumae (strain BGR1). It holds 34 reactions and 57 genes.
The model assigns no subsystems; reactions are grouped by the KEGG pathway of their KEGG reaction, so a group may be only a fragment of its pathway. Arrows are two-way because the pipeline did not curate directions.

reaction | equation | compartment | EC | gene rule | PMID
succinyl-CoA:acetoacetate CoA-transferase | acetoacetate + succinyl-CoA(5-) ⇌ acetoacetyl-CoA(4-) + succinate(2-) | intracellular | 2.8.3.5 | bglu_1g21560 or bglu_1g21570 | -
Acetyl-CoA:acetyl-CoA C-acetyltransferase | CoA + acetoacetyl-CoA(4-) ⇌ 2 acetyl-CoA(4-) | intracellular | 2.3.1.16, 2.3.1.9 | bglu_1g13730 or bglu_1g14720 or bglu_1g15930 or bglu_1g32390 | -
(S)-3-hydroxy-3-methylglutaryl-CoA acetoacetate-lyase (acetyl-CoA-forming) | acetoacetate + acetyl-CoA(4-) ⇌ (3S)-3-hydroxy-3-methylglutaryl-CoA(5-) | intracellular | 4.1.3.4 | bglu_1g32590 or MetaCyc_GJI5_3310_MONOMER | -
(S)-3-Hydroxy-3-methylglutaryl-CoA hydro-lyase (trans-3-methylglutaconyl-CoA-forming) | H2O + 3-methylglutaconyl-CoA ⇌ (3S)-3-hydroxy-3-methylglutaryl-CoA(5-) | intracellular | 4.2.1.18 | bglu_2g11280 | -
acetyl-CoA:propanoyl-CoA 2-C-acetyltransferase | CoA + 2-methylacetoacetyl-CoA(4-) ⇌ acetyl-CoA(4-) + propionyl-CoA(4-) | intracellular | 2.3.1.16, 2.3.1.9 | bglu_1g30700 | -
(S)-Methylmalonate semialdehyde:NAD+ oxidoreductase (CoA-propanoylating) | CoA + NAD(+) + (S)-methylmalonate semialdehyde ⇌ NADH(2-) + CO(2) + propionyl-CoA(4-) | intracellular | 1.2.1.27 | bglu_1g10960 or bglu_2g06280 | -
R07603 | 2 H(+) + (S)-3-methyl-2-oxovalerate + Thiamine diphosphate ⇌ CO(2) + 2-Methyl-1-hydroxybutyl-TPP | intracellular | 1.2.4.4 | bglu_2g02640 or bglu_2g02650 or bglu_1g19920 or bglu_1g24790 or bglu_2g02660 or bglu_2g02670 | -
R07604 | H(+) + [Dihydrolipoyllysine-residue (2-methylpropanoyl)transferase] S-(2-methylbutanoyl)dihydrolipoyllysine + Thiamine diphosphate ⇌ 2-Methyl-1-hydroxybutyl-TPP + Enzyme N6-(lipoyl)lysine | intracellular | 1.2.4.4 | bglu_2g02640 or bglu_2g02650 or bglu_1g19920 or bglu_1g24790 or bglu_2g02660 or bglu_2g02670 | -
enzyme N6-(dihydrolipoyl)lysine:NAD+ oxidoreductase | H(+) + NADH(2-) + Enzyme N6-(lipoyl)lysine ⇌ dihydrolipoylprotein + NAD(+) | intracellular | 1.8.1.4 | bglu_1g19920 or bglu_1g24790 or bglu_2g02670 or bglu_1g19930 or bglu_1g19940 or bglu_2g21180 or bglu_2g02640 or bglu_2g02650 or bglu_2g02660 or bglu_1g10580 or bglu_1g10690 or bglu_1g24800 or bglu_1g24810 | -
(S)-2-methylbutanoyl-CoA:enzyme N6-(dihydrolipoyl)lysine S-(2-methylbutanoyl)transferase | dihydrolipoylprotein + 2-methylbutanoyl-CoA ⇌ CoA + [Dihydrolipoyllysine-residue (2-methylpropanoyl)transferase] S-(2-methylbutanoyl)dihydrolipoyllysine | intracellular | 2.3.1.168 | bglu_2g02660 or bglu_1g19920 or bglu_1g24790 or bglu_2g02640 or bglu_2g02650 or bglu_2g02670 | -
2-methylpropanoyl-CoA:enzyme N6-(dihydrolipoyl)lysine S-(2-methylpropanoyl)transferase | dihydrolipoylprotein + isobutyryl-CoA ⇌ CoA + [Dihydrolipoyllysine-residue (2-methylpropanoyl)transferase] S-(2-methylpropanoyl)dihydrolipoyllysine | intracellular | 2.3.1.168 | bglu_2g02660 | -
R07600 | H(+) + [Dihydrolipoyllysine-residue (2-methylpropanoyl)transferase] S-(2-methylpropanoyl)dihydrolipoyllysine + Thiamine diphosphate ⇌ 2-Methyl-1-hydroxypropyl-TPP + Enzyme N6-(lipoyl)lysine | intracellular | 1.2.4.4 | bglu_2g02640 or bglu_2g02650 | -
R07599 | 2 H(+) + 3-methyl-2-oxobutanoate + Thiamine diphosphate ⇌ CO(2) + 2-Methyl-1-hydroxypropyl-TPP | intracellular | 1.2.4.4 | bglu_2g02640 or bglu_2g02650 | -
R07601 | 2 H(+) + 4-methyl-2-oxopentanoate + Thiamine diphosphate ⇌ CO(2) + 3-Methyl-1-hydroxybutyl-TPP | intracellular | 1.2.4.4 | bglu_2g02640 or bglu_2g02650 | -
R07602 | H(+) + [Dihydrolipoyllysine-residue (2-methylpropanoyl)transferase] S-(3-methylbutanoyl)dihydrolipoyllysine + Thiamine diphosphate ⇌ 3-Methyl-1-hydroxybutyl-TPP + Enzyme N6-(lipoyl)lysine | intracellular | 1.2.4.4 | bglu_2g02640 or bglu_2g02650 | -
3-methylbutanoyl-CoA:enzyme N6-(dihydrolipoyl)lysine S-(3-methylbutanoyl)transferase | dihydrolipoylprotein + isovaleryl-CoA ⇌ CoA + [Dihydrolipoyllysine-residue (2-methylpropanoyl)transferase] S-(3-methylbutanoyl)dihydrolipoyllysine | intracellular | 2.3.1.168 | bglu_2g02660 | -
(S)-Methylmalonate semialdehyde:NAD+ oxidoreductase | H2O + NAD(+) + (S)-methylmalonate semialdehyde ⇌ 2 H(+) + NADH(2-) + methylmalonate(2-) | intracellular | 1.2.1.3 | bglu_1g00950 or bglu_1g27880 or bglu_2g04240 or bglu_2g09460 or bglu_2g18750 | -
3-Hydroxy-2-methylpropanoate:NAD+ oxidoreductase | 3-hydroxy-2-isobutyrate + NAD(+) ⇌ H(+) + NADH(2-) + (S)-methylmalonate semialdehyde | intracellular | 1.1.1.31, 1.1.1.35 | bglu_2g02820 or bglu_2g04900 or bglu_2g06290 or bglu_2g18970 or MetaCyc_GJI5_3989_MONOMER or MetaCyc_GJI5_4128_MONOMER or MetaCyc_GJI5_2283_MONOMER | -
L-Alanine:3-oxopropanoate aminotransferase | L-alanine zwitterion + (S)-methylmalonate semialdehyde ⇌ (S)-3-aminoisobutyric acid zwitterion + pyruvate | intracellular | 2.6.1.18 | bglu_2g13350 | -
L-3-amino-isobutanoate:2-oxoglutarate aminotransferase | 2-oxoglutarate + (S)-3-aminoisobutyric acid zwitterion ⇌ L-glutamate + (S)-methylmalonate semialdehyde | intracellular | 2.6.1.22 | MetaCyc_GJI5_3835_MONOMER | -
L-Valine:2-oxoglutarate aminotransferase | 3-methyl-2-oxobutanoate + L-glutamate ⇌ L-valine zwitterion + 2-oxoglutarate | intracellular | 2.6.1.42, 2.6.1.6 | bglu_1g21390 or bglu_2g02740 or bglu_2g03260 or bglu_2g05740 or bglu_1g14140 or MetaCyc_GJI5_3766_MONOMER or MetaCyc_GJI5_3823_MONOMER or MetaCyc_GJI5_4073_MONOMER or MetaCyc_GJI5_2178_MONOMER or MetaCyc_GJI5_2179_MONOMER | -
L-Isoleucine:2-oxoglutarate aminotransferase | 2-oxoglutarate + L-isoleucine zwitterion ⇌ (S)-3-methyl-2-oxovalerate + L-glutamate | intracellular | 2.6.1.42, 2.6.1.67 | bglu_1g21390 or bglu_2g02740 or bglu_2g03260 or bglu_2g05740 or MetaCyc_GJI5_3766_MONOMER or MetaCyc_GJI5_3823_MONOMER or MetaCyc_GJI5_4073_MONOMER or MetaCyc_GJI5_2178_MONOMER or MetaCyc_GJI5_2179_MONOMER | -
L-Isoleucine:oxygen oxidoreductase (deaminating) | H2O + L-isoleucine zwitterion + dioxygen ⇌ NH4(+) + hydrogen peroxide + (S)-3-methyl-2-oxovalerate | intracellular | 1.4.3.2 | bglu_1g21390 or bglu_2g02740 or bglu_2g03260 or bglu_2g05740 | -
L-leucine:NAD+ oxidoreductase (deaminating) | H(+) + NADH(2-) + NH4(+) + 4-methyl-2-oxopentanoate ⇌ L-leucine zwitterion + H2O + NAD(+) | intracellular | 1.4.1.9 | bglu_1g21390 or bglu_2g02740 or bglu_2g03260 or bglu_2g05740 | -
L-Leucine:2-oxoglutarate aminotransferase | 4-methyl-2-oxopentanoate + L-glutamate ⇌ L-leucine zwitterion + 2-oxoglutarate | intracellular | 2.6.1.42, 2.6.1.6, 2.6.1.67 | bglu_1g21390 or bglu_2g02740 or bglu_2g03260 or bglu_2g05740 or MetaCyc_GJI5_3766_MONOMER or MetaCyc_GJI5_3823_MONOMER or MetaCyc_GJI5_4073_MONOMER or MetaCyc_GJI5_2178_MONOMER or MetaCyc_GJI5_2179_MONOMER | -
L-Valine:NAD+ oxidoreductase(deaminating) | H(+) + NADH(2-) + NH4(+) + 3-methyl-2-oxobutanoate ⇌ L-valine zwitterion + H2O + NAD(+) | intracellular | 1.4.1.23, 1.4.1.9 | bglu_1g14140 or bglu_1g21390 or bglu_2g02740 or bglu_2g03260 or bglu_2g05740 | -
3-Methylcrotonoyl-CoA:carbon-dioxide ligase (ADP-forming) | H(+) + ADP + phosphate + 3-methylglutaconyl-CoA ⇌ ATP + 3-methylbut-2-enoyl-CoA + bicarbonate | intracellular | 6.4.1.4 | bglu_2g11270 or bglu_2g11290 | -
3-Hydroxyisopentyl-CoA hydro-lyase | H2O + 3-methylbut-2-enoyl-CoA ⇌ 3-hydroxyisovaleryl-CoA | intracellular | 4.2.1.17 | bglu_1g04500 or bglu_1g32230 | -
3-methylbutanoyl-CoA:(acceptor) 2,3-oxidoreductase | H(+) + isovaleryl-CoA + FAD ⇌ H(+) + FADH2 + 3-methylbut-2-enoyl-CoA | intracellular | 1.3.8.4, 1.3.8.7, 1.3.99.10, 1.3.99.3 | bglu_2g11300 or bglu_1g16740 or bglu_1g25730 | -
(2S,3S)-3-Hydroxy-2-methylbutanoyl-CoA hydro-liase | H2O + 2-methylbut-2-enoyl-CoA ⇌ (2S,3S)-3-hydroxy-2-methylbutanoyl-CoA(4-) | intracellular | 4.2.1.17 | bglu_1g04500 or bglu_1g32230 | -
(R)-Methylmalonyl-CoA CoA-carbonylmutase | succinyl-CoA(5-) ⇌ (R)-methylmalonyl-CoA(5-) | intracellular | 5.4.99.2 | bglu_2p0650 | -
(S)-3-Hydroxyisobutyryl-CoA hydro-lyase | H2O + methacrylyl-CoA ⇌ (S)-3-hydroxyisobutyryl-CoA | intracellular | 4.2.1.17 | bglu_1g04500 or bglu_1g32230 | -
2-methylpropanoyl-CoA:(acceptor) 2,3-oxidoreductase | AH2 + methacrylyl-CoA ⇌ isobutyryl-CoA + an oxidized electron acceptor | intracellular | 1.3.8.1, 1.3.8.7, 1.3.99.-, 1.3.99.12 | bglu_1g16740 or bglu_1g25730 | -
(S)-2-methylbutanoyl-CoA:acceptor 2,3-oxidoreductase | AH2 + 2-methylbut-2-enoyl-CoA ⇌ 2-methylbutanoyl-CoA + an oxidized electron acceptor | intracellular | 1.3.8.1, 1.3.8.7, 1.3.99.12, 1.3.99.2, 1.3.99.3 | bglu_1g16740 or bglu_1g25730 | -

Genes: bglu_1g19920, bglu_1g24790, bglu_2g02670, bglu_1g19930, bglu_1g19940, bglu_2g21180, bglu_2g02640, bglu_2g02650, bglu_2g02660, bglu_1g10580, bglu_1g10690, bglu_1g24800, bglu_1g24810, bglu_1g13730, bglu_1g14720, bglu_1g15930, bglu_1g32390, bglu_1g32590, MetaCyc_GJI5_3310_MONOMER, bglu_1g21560, bglu_1g21570, bglu_2g11280, bglu_2g11270, bglu_2g11290, bglu_1g04500, bglu_1g32230, bglu_2g11300, bglu_1g16740, bglu_1g25730, bglu_1g21390, bglu_2g02740, bglu_2g03260, bglu_2g05740, bglu_1g14140, MetaCyc_GJI5_3766_MONOMER, MetaCyc_GJI5_3823_MONOMER, MetaCyc_GJI5_4073_MONOMER, MetaCyc_GJI5_2178_MONOMER, MetaCyc_GJI5_2179_MONOMER, bglu_1g30700, bglu_2p0650, bglu_1g00950, bglu_1g27880, bglu_2g04240, bglu_2g09460, bglu_2g18750, bglu_1g10960, bglu_2g06280, bglu_2g02820, bglu_2g04900, bglu_2g06290, bglu_2g18970, MetaCyc_GJI5_3989_MONOMER, MetaCyc_GJI5_4128_MONOMER, MetaCyc_GJI5_2283_MONOMER, bglu_2g13350, MetaCyc_GJI5_3835_MONOMER